Glycine cleavage in Richelia sinica FACHB-800 FACHB 800

Genome GCF_019056575.1 (Cyanobacteriota); 5 of 5 orthologous groups present.

- GcvP1, Glycine cleavage system protein P (pyridoxal-binding), N-terminal domain (COG0403; EC 1.4.4.2): B6N60_RS07240 (WP_190601581.1, 965 aa)
- GcvP2, Glycine cleavage system protein P (pyridoxal-binding), C-terminal domain (COG1003; EC 1.4.4.2): B6N60_RS07240 (WP_190601581.1, 965 aa)
- GcvT, Glycine cleavage system protein T (aminomethyltransferase) (COG0404; EC 2.1.2.10): B6N60_RS07250 (WP_190601579.1, 378 aa)
- GcvH, Glycine cleavage system protein H (lipoate-binding) (COG0509): B6N60_RS07245 (WP_190601580.1, 128 aa)
- Lpd, Dihydrolipoyl dehydrogenase (COG1249; EC 1.8.1.4): B6N60_RS11340 (WP_190607220.1, 476 aa), B6N60_RS12840 (WP_190604963.1, 453 aa), B6N60_RS13625 (WP_190604358.1, 482 aa), B6N60_RS18270 (WP_190603820.1, 515 aa)
